L-methionine biosynthesis via de novo pathway in Dehalococcoides mccartyi 195

Class: Amino-acid biosynthesis. Proteins placed by automatic annotation (unreviewed entries).

Sub-pathway: L-homoserine from L-aspartate
Step 1 of 3: aspartate kinase (EC 2.7.2.4). Genes: metL (DET1633, Q3Z622)
  L-aspartate + ATP = 4-phospho-L-aspartate + ADP [RHEA:23776]
Step 2 of 3: aspartate-semialdehyde dehydrogenase (EC 1.2.1.11). Genes: asd (DET0972, Q3Z7V4)
  L-aspartate 4-semialdehyde + phosphate + NADP(+) = 4-phospho-L-aspartate + NADPH + H(+) [RHEA:24284]
Step 3 of 3: homoserine dehydrogenase (EC 1.1.1.3). Genes: metM (DET1206, Q3Z780)
  L-homoserine + NADP(+) = L-aspartate 4-semialdehyde + NADPH + H(+) [RHEA:15761]
